# Pyruvate metabolism - Terricaulis silvestris
KEGG pathway tsv00620
Organism: Terricaulis silvestris (Prokaryotes > Bacteria > Alphaproteobacteria > Terricaulis)
Derived from the reference map by orthology, which does not show that the pathway is active here.
Class: Metabolism > Carbohydrate metabolism

## Pyruvate oxidation, pyruvate => acetyl-CoA (module M00307, complete in this genome)
1. Pyruvate + Thiamin diphosphate => 2-(alpha-Hydroxyethyl)thiamine diphosphate. Pyruvate + Thiamin diphosphate <=> 2-(alpha-Hydroxyethyl)thiamine diphosphate + CO2 (R00014, EC 1.2.4.1). Catalysed by pyruvate dehydrogenase E1 component subunit alpha: acoA_2 (DSM104635_02014); pyruvate dehydrogenase E1 component subunit beta: bfmBAB (DSM104635_02011).
2. 2-(alpha-Hydroxyethyl)thiamine diphosphate + Enzyme N6-(lipoyl)lysine <=> [Dihydrolipoyllysine-residue acetyltransferase] S-acetyldihydrolipoyllysine + Thiamin diphosphate (R03270, EC 1.2.4.1). Catalysed by pyruvate dehydrogenase E1 component subunit alpha: acoA_2; pyruvate dehydrogenase E1 component subunit beta: bfmBAB.
3. [Dihydrolipoyllysine-residue acetyltransferase] S-acetyldihydrolipoyllysine <=> Acetyl-CoA + Enzyme N6-(dihydrolipoyl)lysine. Acetyl-CoA + Enzyme N6-(dihydrolipoyl)lysine <=> CoA + [Dihydrolipoyllysine-residue acetyltransferase] S-acetyldihydrolipoyllysine (R02569, EC 2.3.1.12). Catalysed by pyruvate dehydrogenase E2 component (dihydrolipoyllysine-residue acetyltransferase): pdhC_1 (DSM104635_00581), pdhC_2 (DSM104635_02006).
* Alternative to steps 1-3: Pyruvate => Acetyl-CoA. Pyruvate + CoA + NAD+ <=> Acetyl-CoA + CO2 + NADH + H+ (R00209, EC 1.2.1.104). Catalysed by pyruvate dehydrogenase E1 component subunit alpha: acoA_2; pyruvate dehydrogenase E1 component subunit beta: bfmBAB; dihydrolipoyl dehydrogenase: lpd (DSM104635_02001), lpd3 (DSM104635_03785); pyruvate dehydrogenase E2 component (dihydrolipoyllysine-residue acetyltransferase): pdhC_1, pdhC_2. Alternatively: 2 Reduced ferredoxin + Acetyl-CoA + CO2 + 2 H+ <=> 2 Oxidized ferredoxin + Pyruvate + CoA (R01196, EC 1.2.7.11). Catalysed by 2-oxoglutarate/2-oxoacid ferredoxin oxidoreductase subunit alpha: korA (DSM104635_00267); 2-oxoglutarate/2-oxoacid ferredoxin oxidoreductase subunit beta: korB (DSM104635_00270).
4. Enzyme N6-(dihydrolipoyl)lysine <=> Enzyme N6-(lipoyl)lysine. Enzyme N6-(dihydrolipoyl)lysine + NAD+ <=> Enzyme N6-(lipoyl)lysine + NADH + H+ (R07618, EC 1.8.1.4). Catalysed by dihydrolipoyl dehydrogenase: lpd, lpd3.

## Further reactions
* Acetate <=> Acetyl adenylate. ATP + Acetate <=> Diphosphate + Acetyl adenylate (R00316, EC 6.2.1.1). Catalysed by acetyl-CoA synthetase: acsA (DSM104635_00096).
* Acetyl adenylate <=> Acetyl-CoA. Acetyl adenylate + CoA <=> AMP + Acetyl-CoA (R00236, EC 6.2.1.1). Catalysed by acetyl-CoA synthetase: acsA.
* Ethanol <=> Acetaldehyde. Ethanol + NADP+ <=> Acetaldehyde + NADPH + H+ (R00746, EC 1.1.1.2). Catalysed by alcohol dehydrogenase (NADP+): adhC2 (DSM104635_03178).
* Ethanol <=> Acetaldehyde. Ethanol + NAD+ <=> Acetaldehyde + NADH + H+ (R00754, EC 1.1.1.1). Catalysed by S-(hydroxymethyl)glutathione dehydrogenase / alcohol dehydrogenase: flhA_2 (DSM104635_00509), flhA_3 (DSM104635_03612); alcohol dehydrogenase, propanol-preferring: DSM104635_01453.

## Modules complete in this genome
* CAM (Crassulacean acid metabolism), dark (M00168)
* Pyruvate oxidation, pyruvate => acetyl-CoA (M00307)
* CAM (Crassulacean acid metabolism), light (M00169)
